cyanate degradation

Organism: Musa balbisiana
Source: MbalbisianaCyc enzyme list, placed on PMN pathways by enzyme name (computationally predicted pathway/genome database)

Steps:
1. carbamate + 2 H+ => CO2 + ammonium (EC 4.2.1.104; RXN0-5222; spontaneous)
   follows step 3
2. CO2 + H2O <=> hydrogen carbonate + H+ (EC 4.2.1.1; RXN0-5224)
   enzyme: carbonic anhydrase, encoded by ITC1587_BCHR2_G03725, ITC1587_BCHR9_G26329, ITC1587_BCHR2_G04913, ITC1587_BCHR10_G30302, ITC1587_BCHR3_G05791, ITC1587_BCHR3_G08249, ITC1587_BCHR6_G17663, ITC1587_BCHR7_G21405, ITC1587_BCHR4_G09745, ITC1587_BCHR8_G22738, ITC1587_BCHR1_G01237, ITC1587_BCHR5_G12149, ITC1587_BCHR5_G12168, ITC1587_BCHR9_G25640, ITC1587_BCHR2_G03209, ITC1587_BCHR5_G13063
3. cyanate + hydrogen carbonate + H+ => carbamate + CO2 (EC 4.2.1.104; R524-RXN)
   enzyme: cyanase, encoded by ITC1587_BCHR11_G31916

Genes (17): ITC1587_BCHR2_G03725, ITC1587_BCHR9_G26329, ITC1587_BCHR2_G04913, ITC1587_BCHR10_G30302, ITC1587_BCHR3_G05791, ITC1587_BCHR3_G08249, ITC1587_BCHR6_G17663, ITC1587_BCHR7_G21405, ITC1587_BCHR4_G09745, ITC1587_BCHR8_G22738, ITC1587_BCHR1_G01237, ITC1587_BCHR5_G12149, ITC1587_BCHR5_G12168, ITC1587_BCHR9_G25640, ITC1587_BCHR2_G03209, ITC1587_BCHR5_G13063, ITC1587_BCHR11_G31916

Identifier: CYANCAT-PWY
Synonyms: cyanate catabolism
Pathway class: Detoxification; Nitrogen Compound Metabolism
Evidence in the reference record: experimental

Summary (from the reference record of this pathway):
General background: The catabolic activities involved in the degradation of cyanate in plants correspond to the outlined pathway in microorganisms [PMID 12232176]. The first enzyme, catalyzing the hydratation of cyanate to form the intermediate carbamate and final products ammonia and carbon dioxide (former EC 4.3.99.1 has been changed to the present EC 4.2.1.104) has not yet been identified in Arabidopsis. The second step catalyzed by carbonic anhydrase (syn. carbonate dehydratase - EC 4.2.1.1) comprises the reversible hydration of CO2 to bicarbonate, a reaction underlying many diverse physiological processes [PMID 8673298]. About the pathway: Carbonic anhydrases (CA's) in plants are divided into three groups, α-CA, β-CA and γ-CA. Carbon anhydrases are zinc metalloenzymes representing one of the most abundant soluble proteins in leaves of higher plants. Although identified in the three domains of life: archaea, bacteria and plants, underlining their vital metabolic importance, none of the carbonic anhydrases have been characterized in plants on a biochemical basis. However, their various functions exceeding the mere detoxification of cyanate has been the late focus in research elucidating the catalytic function [PMID 12147257] and role of CA's in plant metabolism. To date eight α-CAs, six β-CAs [PMID 17407539] and three γ-CAs (plus two γ-CA like proteins) [PMID 15604675] [PMID 16407270] have been identified in Arabidopsis thaliana. The familie of β-CA, restricted to plants and other eucaryotes [PMID 8673298] has been found to be involved in maintaining the supply of CO2 for Rubisco in the chloroplast [PMID 1463847] [PMID 8029363] or as a cytosolic enzyme catalyzing bicarbonate synthesis to feed the PEP carboxylase [PMID 7520589]. Β-carbonic anhydrases are targeted toward chloroplast (βCA1, βCA5), cytosol (β-CA2, β-CA3), plasma membrane (β-CA4) and mitochondria (β-CA6). This targeting and specific induced expression of those genes indicates that β-CA's play particular roles in the various compartments, tissues and organs of plants [PMID 17407539]. The γ-CA's, including the γ-CA like proteins have been demonstrated to be part of the complex of mitochondrial complex I [PMID 15821992] forming one out of three subcomplexes, i.e. the spherical extra matrix domain [PMID 16407270].
